MapMan bin: RNA processing > RNA surveillance > exosome complex > associated co-factor activities > exoribonuclease (RRP6L)
Species: Daucus carota
Database: MapMan bin assignment (PLAZA 5.0)
Identifier: 16.4.1.2.1
Parent bin: RNA processing > RNA surveillance > exosome complex > associated co-factor activities

Genes assigned to this bin (3):
- DCAR_013482
- DCAR_019765
- DCAR_009083
